# Exopolysaccharide biosynthesis - Flavobacterium ammonificans
KEGG pathway fao00543
Organism: Flavobacterium ammonificans (Prokaryotes > Bacteria > Bacteroidota > Flavobacterium)
Genes are placed on KEGG's reference pathway by orthology. The organism may not use every step.
Class: Metabolism > Glycan biosynthesis and metabolism

[Genes]
  SHINM13_10850: O-acyltransferase [K19294]
  SHINM13_19880: hypothetical protein [K00640; EC 2.3.1.30]
